Dimethylallyl diphosphate biosynthesis in Monopterus albus

Class: Isoprenoid biosynthesis. Proteins placed by automatic annotation (unreviewed entries).

Sub-pathway: dimethylallyl diphosphate from isopentenyl diphosphate
Step 1 of 1: isopentenyl-diphosphate Delta-isomerase (EC 5.3.3.2). Genes: ENSMALG00000017607.1 (A0A3Q3JWM3)
  isopentenyl diphosphate = dimethylallyl diphosphate [RHEA:23284]
